Ubiquinone biosynthesis in Baudoinia panamericana UAMH 10762

Class: Cofactor biosynthesis. Proteins placed by automatic annotation (unreviewed entries).

Member: 2-methoxy-6-polyprenyl-1,4-benzoquinol methylase (EC 2.1.1.201). Genes: COQ5 (BAUCODRAFT_64035, M2LZ23)
  a 2-methoxy-6-(all-trans-polyprenyl)benzene-1,4-diol + S-adenosyl-L-methionine = a 5-methoxy-2-methyl-3-(all-trans-polyprenyl)benzene-1,4-diol + S-adenosyl-L-homocysteine + H(+) [RHEA:28286]
Member: 3-demethylubiquinol 3-O-methyltransferase (EC 2.1.1.64); polyprenyldihydroxybenzoate methyltransferase (EC 2.1.1.114). Genes: COQ3 (BAUCODRAFT_67139, M2N3H1)
  a 3-demethylubiquinol + S-adenosyl-L-methionine = a ubiquinol + S-adenosyl-L-homocysteine + H(+) [RHEA:44380]
  a 3-demethylubiquinone + S-adenosyl-L-methionine = a ubiquinone + S-adenosyl-L-homocysteine [RHEA:81215]
  a 3,4-dihydroxy-5-(all-trans-polyprenyl)benzoate + S-adenosyl-L-methionine = a 4-hydroxy-3-methoxy-5-(all-trans-polyprenyl)benzoate + S-adenosyl-L-homocysteine + H(+) [RHEA:44452]
Member: 4-hydroxybenzoate polyprenyltransferase (EC 2.5.1.39). Genes: BAUCODRAFT_438652 (M2MK93)
  an all-trans-polyprenyl diphosphate + 4-hydroxybenzoate = a 4-hydroxy-3-(all-trans-polyprenyl)benzoate + diphosphate [RHEA:44504]
Member: 4-hydroxy-3-methoxy-5-polyprenylbenzoate decarboxylase (EC 4.1.1.130). Genes: COQ4 (BAUCODRAFT_22893, M2LU39)
  a 4-hydroxy-3-methoxy-5-(all-trans-polyprenyl)benzoate + H(+) = a 2-methoxy-6-(all-trans-polyprenyl)phenol + CO2 [RHEA:81179]
Member: 2-methoxy-6-polyprenylphenol 4-hydroxylase (EC 1.14.15.46); 4-hydroxy-3-polyprenylbenzoate 5-hydroxylase (EC 1.14.15.45). Genes: COQ6 (BAUCODRAFT_110130, M2N855)
  a 2-methoxy-6-(all-trans-polyprenyl)phenol + 2 reduced [2Fe-2S]-[ferredoxin] + O2 + 2 H(+) = a 2-methoxy-6-(all-trans-polyprenyl)benzene-1,4-diol + 2 oxidized [2Fe-2S]-[ferredoxin] + H2O [RHEA:81183]
  a 4-hydroxy-3-(all-trans-polyprenyl)benzoate + 2 reduced [2Fe-2S]-[ferredoxin] + O2 + 2 H(+) = a 3,4-dihydroxy-5-(all-trans-polyprenyl)benzoate + 2 oxidized [2Fe-2S]-[ferredoxin] + H2O [RHEA:81195]
Other members. Genes: BAUCODRAFT_41292 (M2MVK5)
